# Exopolysaccharide biosynthesis - Desulfomonile tiedjei
KEGG pathway dti00543
Organism: Desulfomonile tiedjei (Prokaryotes > Bacteria > Thermodesulfobacteriota > Desulfomonile)
Projected from a reference pathway through KEGG orthologs, so not all of it need apply to this organism.
Class: Metabolism > Glycan biosynthesis and metabolism

## Genes
- Desti_0023: glycosyltransferase [K03208]
- Desti_2538: UDP-N-acetylmuramyl pentapeptide phosphotransferase/UDP-N-acetylglucosamine-1-phosphate transferase [K02851; EC 2.7.8.33, 2.7.8.35]
- Desti_1790: putative membrane protein involved in D-alanine export [K19294]
- Desti_0334: serine acetyltransferase [K00640; EC 2.3.1.30]
- Desti_4570: glycosyl transferase [K16557; EC 2.4.-.-]
